Peptidoglycan biosynthesis - Desulfobulbus oligotrophicus
KEGG pathway dog00550
Organism: Desulfobulbus oligotrophicus (Prokaryotes > Bacteria > Thermodesulfobacteriota > Desulfobulbus)
The steps and any description are KEGG's general ones. This genome's genes are matched to them by orthology.
Class: Metabolism > Glycan biosynthesis and metabolism

Peptidoglycan is a macromolecule made of long aminosugar strands cross-linked by short peptides. It forms the cell wall in bacteria surrounding the cytoplasmic membrane. The glycan strands are typically comprised of repeating N-acetylglucosamine (GlcNAc) and N-acetylmuramic acid (MurNAc) disaccharides. Each MurNAc is linked to a peptide of three to five amino acid residues. Disaccharide subunits are first assembled on the cytoplasmic side of the bacterial membrane on a polyisoprenoid anchor (lipid I and II). Polymerization of disaccharide subunits by transglycosylases and cross-linking of glycan strands by transpeptidases occur on the other side of the membrane. Bacterial cell wall biosynthesis inhibitors form a major class of antibiotics.

Reactions
UDP-N-acetyl-alpha-D-glucosamine => UDP-N-acetyl-3-(1-carboxyvinyl)-D-glucosamine. Phosphoenolpyruvate + UDP-N-acetyl-alpha-D-glucosamine <=> UDP-N-acetyl-3-(1-carboxyvinyl)-D-glucosamine + Orthophosphate (R00660, EC 2.5.1.7). Catalysed by UDP-N-acetylglucosamine 1-carboxyvinyltransferase: murA (HP555_00080).
UDP-N-acetyl-3-(1-carboxyvinyl)-D-glucosamine => UDP-N-acetylmuramate. UDP-N-acetylmuramate + NAD+ <=> UDP-N-acetyl-3-(1-carboxyvinyl)-D-glucosamine + NADH + H+ (R03191, EC 1.3.1.98). Catalysed by UDP-N-acetylmuramate dehydrogenase: murB (HP555_05460).
UDP-N-acetylmuramate => UDP-N-acetylmuramoyl-L-alanine. ATP + UDP-N-acetylmuramate + L-Alanine <=> ADP + Orthophosphate + UDP-N-acetylmuramoyl-L-alanine (R03193, EC 6.3.2.8). Catalysed by UDP-N-acetylmuramate--alanine ligase: HP555_05455.
UDP-N-acetylmuramoyl-L-alanine => UDP-N-acetylmuramoyl-L-alanyl-D-glutamate. ATP + UDP-N-acetylmuramoyl-L-alanine + D-Glutamate <=> ADP + Orthophosphate + UDP-N-acetylmuramoyl-L-alanyl-D-glutamate (R02783, EC 6.3.2.9). Catalysed by UDP-N-acetylmuramoylalanine--D-glutamate ligase: murD (HP555_05445).
UDPMurNAc(oyl-L-Ala-D-gamma-Glu-L-Lys-D-Ala-D-Ala) + di-trans,poly-cis-Undecaprenyl phosphate => MurAc(oyl-L-Ala-D-gamma-Glu-L-Lys-D-Ala-D-Ala)-diphospho-undecaprenol. UDPMurNAc(oyl-L-Ala-D-gamma-Glu-L-Lys-D-Ala-D-Ala) + di-trans,poly-cis-Undecaprenyl phosphate <=> UMP + MurAc(oyl-L-Ala-D-gamma-Glu-L-Lys-D-Ala-D-Ala)-diphospho-undecaprenol (R05629, EC 2.7.8.13). Catalysed by phospho-N-acetylmuramoyl-pentapeptide-transferase: HP555_05440.
MurAc(oyl-L-Ala-D-gamma-Glu-L-Lys-D-Ala-D-Ala)-diphospho-undecaprenol => Undecaprenyl-diphospho-N-acetylmuramoyl-(N-acetylglucosamine)-L-alanyl-gamma-D-glutamyl-L-lysyl-D-alanyl-D-alanine. MurAc(oyl-L-Ala-D-gamma-Glu-L-Lys-D-Ala-D-Ala)-diphospho-undecaprenol + UDP-N-acetyl-alpha-D-glucosamine <=> Undecaprenyl-diphospho-N-acetylmuramoyl-(N-acetylglucosamine)-L-alanyl-gamma-D-glutamyl-L-lysyl-D-alanyl-D-alanine + UDP (R05662, EC 2.4.1.227). Catalysed by UDP-N-acetylglucosamine--N-acetylmuramyl-(pentapeptide) pyrophosphoryl-undecaprenol N-acetylglucosamine transferase: murG (HP555_05450).
UDP-N-acetylmuramoyl-L-alanyl-D-glutamate => UDP-N-acetylmuramoyl-L-alanyl-gamma-D-glutamyl-meso-2,6-diaminopimelate. ATP + UDP-N-acetylmuramoyl-L-alanyl-D-glutamate + meso-2,6-Diaminoheptanedioate <=> ADP + Orthophosphate + UDP-N-acetylmuramoyl-L-alanyl-gamma-D-glutamyl-meso-2,6-diaminopimelate (R02788, EC 6.3.2.13). Catalysed by MurE/MurF fusion protein: HP555_05435.
UDP-N-acetylmuramoyl-L-alanyl-gamma-D-glutamyl-meso-2,6-diaminopimelate + D-Alanyl-D-alanine => UDP-N-acetylmuramoyl-L-alanyl-D-glutamyl-6-carboxy-L-lysyl-D-alanyl-D-alanine. ATP + UDP-N-acetylmuramoyl-L-alanyl-gamma-D-glutamyl-meso-2,6-diaminopimelate + D-Alanyl-D-alanine <=> ADP + Orthophosphate + UDP-N-acetylmuramoyl-L-alanyl-D-glutamyl-6-carboxy-L-lysyl-D-alanyl-D-alanine (R04617, EC 6.3.2.10). Catalysed by MurE/MurF fusion protein: HP555_05435.
UDP-N-acetylmuramoyl-L-alanyl-D-glutamyl-6-carboxy-L-lysyl-D-alanyl-D-alanine + di-trans,poly-cis-Undecaprenyl phosphate => Undecaprenyl-diphospho-N-acetylmuramoyl-L-alanyl-D-glutamyl-meso-2,6-diaminopimeloyl-D-alanyl-D-alanine. UDP-N-acetylmuramoyl-L-alanyl-D-glutamyl-6-carboxy-L-lysyl-D-alanyl-D-alanine + di-trans,poly-cis-Undecaprenyl phosphate <=> UMP + Undecaprenyl-diphospho-N-acetylmuramoyl-L-alanyl-D-glutamyl-meso-2,6-diaminopimeloyl-D-alanyl-D-alanine (R05630, EC 2.7.8.13). Catalysed by phospho-N-acetylmuramoyl-pentapeptide-transferase: HP555_05440.
Undecaprenyl-diphospho-N-acetylmuramoyl-L-alanyl-D-glutamyl-meso-2,6-diaminopimeloyl-D-alanyl-D-alanine => Undecaprenyl-diphospho-N-acetylmuramoyl-(N-acetylglucosamine)-L-alanyl-D-glutamyl-meso-2,6-diaminopimeloyl-D-alanyl-D-alanine. Undecaprenyl-diphospho-N-acetylmuramoyl-L-alanyl-D-glutamyl-meso-2,6-diaminopimeloyl-D-alanyl-D-alanine + UDP-N-acetyl-alpha-D-glucosamine <=> Undecaprenyl-diphospho-N-acetylmuramoyl-(N-acetylglucosamine)-L-alanyl-D-glutamyl-meso-2,6-diaminopimeloyl-D-alanyl-D-alanine + UDP (R05032, EC 2.4.1.227). Catalysed by UDP-N-acetylglucosamine--N-acetylmuramyl-(pentapeptide) pyrophosphoryl-undecaprenol N-acetylglucosamine transferase: murG.
UDP-N-acetyl-3-(1-carboxyvinyl)-D-glucosamine => UDP-N-acetylmuramate. UDP-N-acetylmuramate + NADP+ <=> UDP-N-acetyl-3-(1-carboxyvinyl)-D-glucosamine + NADPH + H+ (R03192, EC 1.3.1.98). Catalysed by UDP-N-acetylmuramate dehydrogenase: murB.
D-Alanine <=> D-Alanyl-D-alanine. ATP + 2 D-Alanine <=> ADP + Orthophosphate + D-Alanyl-D-alanine (R01150, EC 6.3.2.4). Catalysed by D-alanine-D-alanine ligase: HP555_06320.
trans,trans-Farnesyl diphosphate => di-trans,poly-cis-Undecaprenyl diphosphate. trans,trans-Farnesyl diphosphate + 8 Isopentenyl diphosphate <=> di-trans,poly-cis-Undecaprenyl diphosphate + 8 Diphosphate (R06447, EC 2.5.1.31). Catalysed by undecaprenyl diphosphate synthase: HP555_07730.
di-trans,poly-cis-Undecaprenyl diphosphate => di-trans,poly-cis-Undecaprenyl phosphate. di-trans,poly-cis-Undecaprenyl diphosphate + H2O <=> di-trans,poly-cis-Undecaprenyl phosphate + Orthophosphate (R05627, EC 3.6.1.27). Catalysed by undecaprenyl-diphosphatase: HP555_05060.

Other genes on the map
HP555_07990: transglycosylase domain-containing protein [K05366; EC 2.4.99.28, 3.4.16.4]
HP555_08080: PBP1A family penicillin-binding protein [K05366; EC 2.4.99.28, 3.4.16.4]
rodA (HP555_06955): rod shape-determining protein RodA [K05837; EC 2.4.99.28]
mrdA (HP555_06960): penicillin-binding protein 2 [K05515; EC 3.4.16.4]
HP555_06220: serine hydrolase [K07258; EC 3.4.16.4]
HP555_10185: D-alanyl-D-alanine carboxypeptidase [K07258; EC 3.4.16.4]
HP555_13890: D-alanyl-D-alanine carboxypeptidase [K07259; EC 3.4.16.4, 3.4.21.-]
HP555_04035: serine hydrolase [K21469; EC 3.4.16.4]
